CTP biosynthesis via de novo pathway in Serinicoccus hydrothermalis

Class: Pyrimidine metabolism. Proteins placed by automatic annotation (unreviewed entries).

Sub-pathway: UDP from UMP (UMPK route)
Step 1 of 1: UMP kinase (EC 2.7.4.22). Genes: pyrH (SGUI_3291, A0A1B1NGX1)
  UMP + ATP = UDP + ADP [RHEA:24400]

Sub-pathway: CTP from UDP
Step 2 of 2: CTP synthase (glutamine hydrolyzing) (EC 6.3.4.2). Genes: pyrG (SGUI_0171, A0A1B1N811)
  UTP + L-glutamine + ATP + H2O = CTP + L-glutamate + ADP + phosphate + 2 H(+) [RHEA:26426]
  UTP + NH4(+) + ATP = CTP + ADP + phosphate + 2 H(+) [RHEA:16597]
  L-glutamine + H2O = L-glutamate + NH4(+) [RHEA:15889]
